Pyrimidine degradation in Thermodesulfatator indicus DSM 15286

Genome GCF_000217795.1 (Thermodesulfobacteriota); 3 of 7 orthologous groups present.

- PncA, Ureidoacrylate amidohydrolase (COG1335; EC 3.5.1.110): THEIN_RS05675 (WP_148236941.1, 171 aa), THEIN_RS11070 (WP_013908758.1, 185 aa)
- NfnB, Malonic semialdehyde reductase (COG0778; EC 1.1.1.298): THEIN_RS02645 (WP_013907152.1, 245 aa), THEIN_RS05480 (WP_013907691.1, 193 aa), THEIN_RS05930 (WP_013907775.1, 175 aa), THEIN_RS07330 (WP_013908046.1, 359 aa)
- RutF, NADH-flavin reductase (COG1853; EC 1.5.1.42): THEIN_RS09390 (WP_013908439.1, 158 aa)
Not found in this genome: SsuD (COG2141), RidA (COG0251), YdfG (COG4221), UraA (COG2233)
